IMP biosynthesis via salvage pathway in Methanosarcina barkeri 3

Class: Purine metabolism. Proteins placed by automatic annotation (unreviewed entries).

Sub-pathway: IMP from hypoxanthine
Step 1 of 1: hypoxanthine phosphoribosyltransferase (EC 2.4.2.8). Genes: hpt (MSBR3_1918, A0A0E3SKU7)
  IMP + diphosphate = hypoxanthine + 5-phospho-alpha-D-ribose 1-diphosphate [RHEA:17973]
  GMP + diphosphate = guanine + 5-phospho-alpha-D-ribose 1-diphosphate [RHEA:25424]
